Divinyl ether biosynthesis II (13-LOX)

Organism: Lupinus angustifolius
Source: Plant Reactome R-LAN-1119566; GO: ether biosynthetic process (GO:1901503)

Inferred computationally, by protein orthology, from the curated rice pathway; names of forms and residue numbers follow that pathway's proteins.

Parent pathway: Secondary metabolism

Steps:

(1) Lipoxygenase
Equation: LINA + O2 -> 13-HPOD
Compartment: cytosol
Where:
  LINA = linoleic acid
  13-HPOD = 13(S)-HPODE